Novobiocin biosynthesis - Desulfoscipio sp. L
KEGG pathway desl00401
Organism: Desulfoscipio sp. L (Prokaryotes > Bacteria > Clostridia > Desulfoscipio)
Projected from a reference pathway through KEGG orthologs, so not all of it need apply to this organism.
Only part of this genome's gene assignments is listed here.
Class: Metabolism > Biosynthesis of other secondary metabolites

Reactions
L-Tyrosine <=> 3-(4-Hydroxyphenyl)pyruvate. L-Tyrosine + 2-Oxoglutarate <=> 3-(4-Hydroxyphenyl)pyruvate + L-Glutamate (R00734, EC 2.6.1.9). Catalysed by histidinol-phosphate aminotransferase: hisC (ABDB91_09450).
